L-tryptophan biosynthesis in Metallosphaera hakonensis JCM 8857 = DSM 7519

Class: Amino-acid biosynthesis. Proteins placed by automatic annotation (unreviewed entries).

Sub-pathway: L-tryptophan from chorismate
Step 1 of 5: anthranilate synthase (EC 4.1.3.27). Genes: DFR87_10240 (A0A2U9IVC0)
  chorismate + L-glutamine = anthranilate + pyruvate + L-glutamate + H(+) [RHEA:21732]
Step 2 of 5: anthranilate phosphoribosyltransferase (EC 2.4.2.18). Genes: trpD (DFR87_10230, A0A2U9IVU1)
  N-(5-phospho-beta-D-ribosyl)anthranilate + diphosphate = 5-phospho-alpha-D-ribose 1-diphosphate + anthranilate [RHEA:11768]
Step 3 of 5: phosphoribosylanthranilate isomerase (EC 5.3.1.24). Genes: trpF (DFR87_10235, A0A2U9IVF1)
  N-(5-phospho-beta-D-ribosyl)anthranilate = 1-(2-carboxyphenylamino)-1-deoxy-D-ribulose 5-phosphate [RHEA:21540]
Step 4 of 5: indole-3-glycerol-phosphate synthase (EC 4.1.1.48). Genes: trpC (DFR87_10250, A0A2U9IV97)
  1-(2-carboxyphenylamino)-1-deoxy-D-ribulose 5-phosphate + H(+) = (1S,2R)-1-C-(indol-3-yl)glycerol 3-phosphate + CO2 + H2O [RHEA:23476]
Step 5 of 5: tryptophan synthase (EC 4.2.1.20). Genes: trpA (DFR87_10225, A0A2U9IVB3), trpB (DFR87_10220, A0A2U9IVG1)
  (1S,2R)-1-C-(indol-3-yl)glycerol 3-phosphate + L-serine = D-glyceraldehyde 3-phosphate + L-tryptophan + H2O [RHEA:10532]
